Insulin secretion - Rhinopithecus roxellana (golden snub-nosed monkey)
KEGG pathway rro04911
Organism: Rhinopithecus roxellana (golden snub-nosed monkey) (Eukaryotes > Animals > Mammals > Primates)
Genes are placed on KEGG's reference pathway by orthology. The organism may not use every step.
Class: Organismal Systems > Endocrine system

Pancreatic beta cells are specialised endocrine cells that continuously sense the levels of blood sugar and other fuels and, in response, secrete insulin to maintain normal fuel homeostasis. Glucose-induced insulin secretion and its potentiation constitute the principal mechanism of insulin release. Glucose is transported by the glucose transporter (GLUT) into the pancreatic beta-cell. Metabolism of glucose generates ATP, which inhibits ATP-sensitive K+ channels and causes voltage-dependent Ca2+ influx. Elevation of [Ca2+]i triggers exocytotic release of insulin granules. Insulin secretion is further regulated by several hormones and neurotransmitters. Peptide hormones, such as glucagon-like peptide 1 (GLP-1), increase cAMP levels and thereby potentiate insulin secretion via the combined action of PKA and Epac2. Achetylcholine (ACh), a major parasympathetic neurotransmitter, binds to Gq-coupled receptors and activates phospholipase C- (PLC-), and the stimulatory effects involve activation of protein kinase C (PKC), which stimulates exocytosis. In addition, ACh mobilizes intracellular Ca2+ by activation of IP3 receptors.

Interactions and regulation (reference wiring, genes placed by orthology):
* Key: -> activation, -| inhibition, => induced expression, =| repressed expression, --- binding, -+- dissociation, ..> indirect effect, -/- lost interaction, ... state change.
* ATP -| TRPM4; ABCC8
* Calcium cation -> CAMK2G group (CAMK2G, CAMK2A, CAMK2B, CAMK2D)
* GCG -> GLP1R
* GLP1R -> GNAS/104663799 [GNAS]
* GNAS/104663799 [GNAS] -> ADCY1 group (ADCY1, ADCY2, ADCY3, ADCY4, ADCY5, ADCY6, ADCY7, ADCY8, ADCY9)
* ADCY1 group -> 3',5'-Cyclic AMP
* 3',5'-Cyclic AMP -> PRKACG/PRKACB/104661051 [PKA]; RAPGEF4
* PRKACG/PRKACB/104661051 [PKA] -> CREB1 group (CREB1, ATF2, ATF4, CREB3L2, CREB3L4, CREB3L3, CREB3L1, CREB3, CREB5, ATF6B); CACNA1C group (CACNA1C, CACNA1D, CACNA1F, CACNA1S); PDX1; ITPR3
* PRKACG/PRKACB/104661051 [PKA] -| ABCC8
* PDX1 => INS
* CREB1 group => INS
* RAPGEF4 -> the complex of RIMS2 + PCLO; RYR2
* RAPGEF4 -| ABCC8
* the complex of RIMS2 + PCLO -> RAB3A
* GIP -> GPR119
* GPR119 -> GNAS/104663799 [GNAS]
* ADCYAP1 -> ADCYAP1R1
* ADCYAP1R1 -> GNAS/104663799 [GNAS]; GNAQ/GNA11
* GNAQ/GNA11 -> PLCB4 group (PLCB4, PLCB2, PLCB1, PLCB3)
* PLCB4 group -> D-myo-Inositol 1,4,5-trisphosphate; Diacylglycerol
* D-myo-Inositol 1,4,5-trisphosphate -> ITPR3
* Diacylglycerol -> PRKCA/PRKCB/PRKCG
* CCK -> CCKAR
* CCKAR -> GNAQ/GNA11
* Acetylcholine -> CHRM3
* CHRM3 -> GNAQ/GNA11
* Fatty acid -> FFAR1
* FFAR1 -> GNAQ/GNA11

Genes:
* 104665560: uncharacterized protein LOC104665560 isoform X1 [K01538]
* ATP1A3 (104658863): sodium/potassium-transporting ATPase subunit alpha-3 [K01539; EC 7.2.2.13]
* ATP1A4 (104660405): sodium/potassium-transporting ATPase subunit alpha-4 [K01539; EC 7.2.2.13]
* ATP1A2 (104660406): sodium/potassium-transporting ATPase subunit alpha-2 [K01539; EC 7.2.2.13]
* ATP1A1 (104665933): sodium/potassium-transporting ATPase subunit alpha-1 [K01539; EC 7.2.2.13]
* ATP1B2 (104661660): sodium/potassium-transporting ATPase subunit beta-2 [K01540]
* ATP1B4 (104663105): protein ATP1B4 [K01540]
* ATP1B1 (104668956): sodium/potassium-transporting ATPase subunit beta-1 [K01540]
* ATP1B3 (104674060): sodium/potassium-transporting ATPase subunit beta-3 isoform X1 [K01540]
* PRKCA (104675428): protein kinase C alpha type isoform X1 [K02677; EC 2.7.11.13]
* CHRM3 (104679194): muscarinic acetylcholine receptor M3 [K04131]
* CCKAR (104666018): cholecystokinin receptor type A [K04194]
* FFAR1 (104667107): free fatty acid receptor 1 [K04325]
* 104661051: LOW QUALITY PROTEIN: cAMP-dependent protein kinase catalytic subunit alpha [K04345; EC 2.7.11.11]
* PRKACG (104662061): cAMP-dependent protein kinase catalytic subunit gamma isoform X1 [K04345; EC 2.7.11.11]
* PRKACB (104677489): cAMP-dependent protein kinase catalytic subunit beta isoform X1 [K04345; EC 2.7.11.11]
* RAPGEF4 (104673512): rap guanine nucleotide exchange factor 4 isoform X5 [K04351]
* ATF4 (104682563): cyclic AMP-dependent transcription factor ATF-4 [K04374]
* ATF2 (104672399): cyclic AMP-dependent transcription factor ATF-2 isoform X1 [K04450]
* CAMK2G (104669984): calcium/calmodulin-dependent protein kinase type II subunit gamma isoform X1 [K04515; EC 2.7.11.17]
* CAMK2A (104670410): calcium/calmodulin-dependent protein kinase type II subunit alpha isoform X1 [K04515; EC 2.7.11.17]
* CAMK2B (104671146): calcium/calmodulin-dependent protein kinase type II subunit beta isoform X1 [K04515; EC 2.7.11.17]
* CAMK2D (104676623): calcium/calmodulin-dependent protein kinase type II subunit delta isoform X1 [K04515; EC 2.7.11.17]
* INS (104677102): insulin [K04526]
* STX1A (104681234): syntaxin-1A [K04560]
* GLP1R (104682905): glucagon-like peptide 1 receptor [K04581]
* ADCYAP1R1 (104663741): pituitary adenylate cyclase-activating polypeptide type I receptor isoform X1 [K04587]
* GNAS (104663797): guanine nucleotide-binding protein G(s) subunit alpha isoforms XLas isoform X1 [K04632]
* 104663799: neuroendocrine secretory protein 55 [K04632]
* GNAQ (104663314): guanine nucleotide-binding protein G(q) subunit alpha [K04634]
* GNA11 (104665456): guanine nucleotide-binding protein subunit alpha-11 [K04635]
* CACNA1C (104659017): voltage-dependent L-type calcium channel subunit alpha-1C isoform X1 [K04850]
* CACNA1D (104672388): voltage-dependent L-type calcium channel subunit alpha-1D isoform X1 [K04851]
* CACNA1F (104661816): voltage-dependent L-type calcium channel subunit alpha-1F isoform X5 [K04853]
* CACNA1S (104661868): LOW QUALITY PROTEIN: voltage-dependent L-type calcium channel subunit alpha-1S [K04857]
* KCNMA1 (104662238): calcium-activated potassium channel subunit alpha-1 isoform X1 [K04936]
* KCNMB1 (104663600): calcium-activated potassium channel subunit beta-1 [K04937]
* KCNMB2 (104670662): calcium-activated potassium channel subunit beta-2 isoform X1 [K04938]
* KCNMB3 (104670628): LOW QUALITY PROTEIN: calcium-activated potassium channel subunit beta-3 [K04939]
* KCNMB4 (104658650): calcium-activated potassium channel subunit beta-4 [K04941]
* KCNN1 (104680606): small conductance calcium-activated potassium channel protein 1 [K04942]
* KCNN2 (104672367): small conductance calcium-activated potassium channel protein 2 isoform X1 [K04943]
* KCNN3 (104663488): small conductance calcium-activated potassium channel protein 3 isoform X2 [K04944]
* KCNN4 (104669468): intermediate conductance calcium-activated potassium channel protein 4 isoform X2 [K04945]
* ITPR3 (104658948): inositol 1,4,5-trisphosphate receptor type 3 [K04960]
* RYR2 (104679189): ryanodine receptor 2 isoform X1 [K04962]
* TRPM4 (104667182): transient receptor potential cation channel subfamily M member 4 isoform X1 [K04979]
* KCNJ11 (104667631): ATP-sensitive inward rectifier potassium channel 11 [K05004]
* ABCC8 (104667632): ATP-binding cassette subfamily C (CFTR/MRP) member 8 [K05032]
* CCK (104670940): cholecystokinin [K05226]
* GIP (104659677): gastric inhibitory polypeptide [K05258]
* GCG (104661276): glucagon [K05259]
* ADCYAP1 (104655475): pituitary adenylate cyclase-activating polypeptide [K05262]
* KCNU1 (104668008): potassium channel subfamily U member 1 [K05274]
* PLCB4 (104655777): 1-phosphatidylinositol 4,5-bisphosphate phosphodiesterase beta-4 isoform X1 [K05858; EC 3.1.4.11]
* PLCB2 (104659669): 1-phosphatidylinositol 4,5-bisphosphate phosphodiesterase beta-2 isoform X1 [K05858; EC 3.1.4.11]
* PLCB1 (104668296): 1-phosphatidylinositol 4,5-bisphosphate phosphodiesterase beta-1 isoform X1 [K05858; EC 3.1.4.11]
* PLCB3 (104673127): 1-phosphatidylinositol 4,5-bisphosphate phosphodiesterase beta-3 [K05858; EC 3.1.4.11]
* CREB1 (104680220): cyclic AMP-responsive element-binding protein 1 isoform X1 [K05870]
* SLC2A1 (104669015): solute carrier family 2, facilitated glucose transporter member 1 [K07299]
* SLC2A2 (104660535): solute carrier family 2, facilitated glucose transporter member 2 isoform X1 [K07593]
* PDX1 (104661713): pancreas/duodenum homeobox protein 1 [K07594]
* RAB3A (104680612): ras-related protein Rab-3A [K07882]
* ADCY1 (104671165): adenylate cyclase type 1 isoform X1 [K08041; EC 4.6.1.1]
* ADCY2 (104674083): adenylate cyclase type 2 isoform X1 [K08042; EC 4.6.1.1]
* ADCY3 (104658457): adenylate cyclase type 3 isoform X1 [K08043; EC 4.6.1.1]
* ADCY4 (104662674): adenylate cyclase type 4 isoform X1 [K08044; EC 4.6.1.1]
* ADCY5 (104668142): adenylate cyclase type 5 [K08045; EC 4.6.1.1]
* ADCY6 (104654871): adenylate cyclase type 6 [K08046; EC 4.6.1.1]
* ADCY7 (104672569): adenylate cyclase type 7 isoform X1 [K08047; EC 4.6.1.1]
* ADCY8 (104675683): adenylate cyclase type 8 isoform X1 [K08048; EC 4.6.1.1]
* ADCY9 (104672288): adenylate cyclase type 9 isoform X1 [K08049; EC 4.6.1.1]
* GPR119 (104655383): glucose-dependent insulinotropic receptor [K08424]
* CREB5 (104681895): cyclic AMP-responsive element-binding protein 5 isoform X1 [K09047]
* CREB3L2 (104656623): cyclic AMP-responsive element-binding protein 3-like protein 2 [K09048]
* CREB3L4 (104663511): cyclic AMP-responsive element-binding protein 3-like protein 4 [K09048]
* CREB3L3 (104665486): cyclic AMP-responsive element-binding protein 3-like protein 3 isoform X1 [K09048]
* CREB3L1 (104668385): cyclic AMP-responsive element-binding protein 3-like protein 1 [K09048]
* CREB3 (104672444): cyclic AMP-responsive element-binding protein 3 [K09048]
* ATF6B (104674035): cyclic AMP-dependent transcription factor ATF-6 beta isoform X1 [K09049]
* GCK (104671144): hexokinase-4 isoform X1 [K12407; EC 2.7.1.2]
* VAMP2 (104661682): vesicle-associated membrane protein 2 [K13504]
* RIMS2 (104655132): regulating synaptic membrane exocytosis protein 2 [K15297]
* PCLO (104681578): protein piccolo [K16882]
* SNAP25 (104655770): synaptosomal-associated protein 25 [K18211]
* PRKCB (104665907): protein kinase C beta type isoform X1 [K19662; EC 2.7.11.13]
* PRKCG (104676027): protein kinase C gamma type isoform X1 [K19663; EC 2.7.11.13]
